Predicted complex NAPB-NAPG-NSF-PTTG1IP and others
Organism: Homo sapiens
Complex Portal accession: CPX-15834

Components:
1. STX16 (Syntaxin-16, UniProt O14662)
2. STX7 (Syntaxin-7, UniProt O15400)
3. YKT6 (Synaptobrevin homolog YKT6, UniProt O15498)
4. VAMP4 (Vesicle-associated membrane protein 4, UniProt O75379)
5. NSF (Vesicle-fusing ATPase, UniProt P46459)
6. PTTG1IP (Pituitary tumor-transforming gene 1 protein-interacting protein, UniProt P53801)
7. VAMP2 (Vesicle-associated membrane protein 2, UniProt P63027)
8. SNAP47 (Synaptosomal-associated protein 47, UniProt Q5SQN1)
9. NAPG (Gamma-soluble NSF attachment protein, UniProt Q99747)
10. NAPB (Beta-soluble NSF attachment protein, UniProt Q9H115)
11. VPS45 (Vacuolar protein sorting-associated protein 45, UniProt Q9NRW7)

hu.MAP: huMAP3_00053.1
Evidence: machine learning method evidence used in automatic assertion (ECO:0008004)